Histidine metabolism in Aeromonas cavernicola
Subsystem of Aeromonadaceae.ensembl (danielriosgarza/NutritionOrNature), a genome-scale metabolic model of Aeromonas cavernicola. It holds 20 reactions and 24 genes.
The model file names no subsystems; reactions are grouped by the subsystem or pathway that their identifiers have in BiGG, VMH, KEGG or MetaCyc, so a group may be only a fragment of its pathway.

reaction | equation | compartment | EC | gene rule | PMID
rxn02320_c: 5-Amino-2-oxopentanoate:2-oxoglutarate aminotransferase | L-histidinol-phosphate + 2-Oxoglutarate <-> imidazole acetol-phosphate + L-Glutamate | cytosol | 2.6.1.9 | 1006623.3.peg.1246 or 1006623.3.peg.1776 | -
rxn01639_c: N-Formimino-L-glutamate formiminohydrolase | Formamide + L-Glutamate -> N-Formimino-L-glutamate + H2O | cytosol | 3.5.3.8 | 1006623.3.peg.2442 or 1006623.3.peg.3496 or 1006623.3.peg.1898 | -
rxn01641_c: 5-Formiminotetrahydrofolate:L-glutamate N-formiminotransferase | L-Glutamate + 5-Formiminotetrahydrofolate <-> N-Formimino-L-glutamate + Tetrahydrofolate | cytosol | 2.1.2.5 | 1006623.3.peg.3955 | -
rxn00375_c: N-Formyl-L-glutamate amidohydrolase | H2O + N-Formyl-L-glutamate <-> L-Glutamate + Formate | cytosol | 3.5.1.68 | 1978237.6.peg.1039 | -
rxn00376_c: N-Formyl-L-aspartate amidohydrolase | H2O + N-Formyl-L-aspartate <-> L-Aspartate + Formate | cytosol | 3.5.1.15, 3.5.1.8 | 1006623.3.peg.744 | -
rxn02160_c: L-Histidinol-phosphate phosphohydrolase | L-histidinol-phosphate + H2O -> L-Histidinol + Phosphate | cytosol | 3.1.3.15 | 1006623.3.peg.1966 | -
rxn02159_c: L-Histidinol:NAD+ oxidoreductase | L-Histidinol + NAD <-> H+ + NADH + L-Histidinal | cytosol | 1.1.1.23 | 1006623.3.peg.1247 or 1006623.3.peg.1247 | -
rxn00863_c: L-Histidinal:NAD+ oxidoreductase | L-Histidinal + H2O + NAD -> L-Histidine + NADH + 2 H+ | cytosol | 1.1.1.23 | 1006623.3.peg.1247 or 1006623.3.peg.1247 | -
rxn00867_c: L-histidine ammonia-lyase (urocanate-forming) | L-Histidine -> Urocanate + NH3 | cytosol | 4.3.1.3 | 1006623.3.peg.2444 | -
rxn02085_c: 4,5-Dihydro-4-oxo-5-imidazolepropanoate hydro-lyase | 4-Imidazolone-5-propanoate + H+ <-> H2O + Urocanate | cytosol | 4.2.1.49 | 1006623.3.peg.2443 | -
rxn00866_c: L-histidine carboxy-lyase (histamine-forming) | L-Histidine + H+ <-> Histamine + CO2 | cytosol | 4.1.1.22, 4.1.1.28 | 1006623.3.peg.4064 | -
rxn00860_c: S-adenosyl-L-methionine:L-histidine N-methyltransferase | S-Adenosyl-homocysteine + 1-Methylhistidine + H+ <-> L-Histidine + S-Adenosyl-L-methionine | cytosol | 2.1.1.- | 1920107.3.peg.3600 | -
rxn01642_c: 4-imidazolone-5-propanoate amidohydrolase | 4-Imidazolone-5-propanoate + H+ + H2O -> N-Formimino-L-glutamate | cytosol | 3.5.2.7 | 1006623.3.peg.2441 | -
rxn02853_c: Imidazole acetaldehyde:NAD+ oxidoreductase | NAD + Imidazole acetaldehyde + H2O -> 4-Imidazoleacetate + 2 H+ + NADH | cytosol | 1.2.1.3 | 1006623.3.peg.1741 or 1006623.3.peg.926 or 1006623.3.peg.2716 or 1006623.3.peg.2987 | -
rxn02834_c: Phosphoribosyl-ATP pyrophosphohydrolase | H2O + Phosphoribosyl-ATP -> PPi + 2 H+ + Phosphoribosyl-AMP | cytosol | 3.6.1.31 | 1006623.3.peg.2070 and 1006623.3.peg.2070 | -
rxn02835_c: 1-(5-phospho-D-ribosyl)-AMP 1,6-hydrolase | Phosphoribosyl-AMP + H2O <-> phosphoribosylformiminoaicar-phosphate | cytosol | 3.5.4.19 | 1006623.3.peg.2070 and 1006623.3.peg.2070 | -
rxn03175_c: N-(5'-Phospho-D-ribosylformimino)-5-amino-1- (5''-phospho-D-ribosyl)-4-imidazolecarboxamide ketol-isomerase | phosphoribosylformiminoaicar-phosphate + H+ <-> phosphoribulosylformimino-AICAR-phosphate | cytosol | 5.3.1.16 | 1006623.3.peg.1964 | -
rxn03135_c: Imidazole-glycerol-3-phosphate synthase | phosphoribulosylformimino-AICAR-phosphate + L-Glutamine -> 2 H+ + L-Glutamate + D-erythro-imidazol-glycerol-phosphate + AICAR | cytosol | 2.4.2.-, 4.1.3.-, 4.3.2.10 | 1006623.3.peg.2071 or 1006623.3.peg.1963 | -
rxn02473_c: D-erythro-1-(Imidazol-4-yl)glycerol 3-phosphate hydro-lyase | D-erythro-imidazol-glycerol-phosphate -> H2O + imidazole acetol-phosphate | cytosol | 4.2.1.19 | 1006623.3.peg.1966 | -
rxn02353_c: beta-Alanyl-N(pai)-methyl-L-histidine hydrolase | Anserine + H2O <-> beta-Alanine + 1-Methylhistidine | cytosol | 3.4.13.20, 3.4.13.5 | 347534.5.peg.3803 | -